XMP biosynthesis via de novo pathway in Agaricicola taiwanensis

Class: Purine metabolism. Proteins placed by automatic annotation (unreviewed entries).

Sub-pathway: XMP from IMP
Step 1 of 1: IMP dehydrogenase (EC 1.1.1.205). Genes: guaB (GCM10007276_14340, A0A8J2VRQ3)
  IMP + NAD(+) + H2O = XMP + NADH + H(+) [RHEA:11708]
